UBE3C: predicted functional interactions
Reactome functional interaction network. Organism: Homo sapiens.

- UBE3C has a predicted functional interaction (classifier score) with BIRC6 (0.93), CAND2 (0.91), FBXL14 (0.90), HECTD3 (0.89), LTN1 (0.93), PSMA2 (0.89), PSMC2 (0.90), PSMD11 (0.94), PSMD14 (0.90), PSMD3 (0.89), UBE2D1 (0.92), UBE2D4 (0.93), UBE2E3 (0.89), UBE2H (0.93), UBE2L3 (0.92).